Organism: Homo sapiens

Components:
- WIZ (Protein Wiz, UniProt O95785)
- XAGE3 (X antigen family member 3, UniProt Q8WTP9)
- ZNF462 (Zinc finger protein 462, UniProt Q96JM2)
- EHMT2 (Histone-lysine N-methyltransferase EHMT2, UniProt Q96KQ7)
- ADNP (Activity-dependent neuroprotector homeobox protein, UniProt Q9H2P0)
- ZNF644 (Zinc finger protein 644, UniProt Q9H582)
- EHMT1 (Histone-lysine N-methyltransferase EHMT1, UniProt Q9H9B1)
- GAGE2D (G antigen 2D, UniProt Q9UEU5)

hu.MAP: huMAP3_06802.1
Evidence: machine learning method evidence used in automatic assertion (ECO:0008004)

Complex: Predicted complex ADNP-EHMT1-EHMT2-GAGE2D and others
Complex Portal accession: CPX-24883